Pathway: Protein export - Sphingomonas lindongxini LY29
KEGG pathway slid03060
Organism: Sphingomonas lindongxini LY29 (Prokaryotes > Bacteria > Alphaproteobacteria > Sphingomonadales)
Projected from a reference pathway through KEGG orthologs, so not all of it need apply to this organism.
Only part of this genome's gene assignments is listed here.
Class: Genetic Information Processing > Folding, sorting and degradation

[Genes]
ffs (SH584_01300): signal recognition particle 4.5S RNA [K01983]
